Alanine, aspartate and glutamate metabolism - Poseidonibacter lekithochrous
KEGG pathway alk00250
Organism: Poseidonibacter lekithochrous (Prokaryotes > Bacteria > Campylobacterota > Poseidonibacter)
Projected from a reference pathway through KEGG orthologs, so not all of it need apply to this organism.
Class: Metabolism > Amino acid metabolism

Reactions:
- L-Glutamate <=> Ammonia + 2-Oxoglutarate. L-Glutamate + NAD+ + H2O <=> 2-Oxoglutarate + Ammonia + NADH + H+ (R00243, EC 1.4.1.2). Catalysed by glutamate dehydrogenase: gdh2 (ALEK_1180).
- L-Glutamate <=> Ammonia + 2-Oxoglutarate. L-Glutamate + NADP+ + H2O <=> 2-Oxoglutarate + Ammonia + NADPH + H+ (R00248, EC 1.4.1.13). Catalysed by glutamate synthase (NADPH) large chain: gltB (ALEK_2550); glutamate synthase (NADPH) small chain: ALEK_0027, gltD (ALEK_2549).
- L-Glutamine + 2-Oxoglutarate => L-Glutamate. 2 L-Glutamate + NADP+ <=> L-Glutamine + 2-Oxoglutarate + NADPH + H+ (R00114, EC 1.4.1.13). Catalysed by glutamate synthase (NADPH) large chain: gltB; glutamate synthase (NADPH) small chain: ALEK_0027, gltD.
- L-Glutamate => L-Glutamine. ATP + L-Glutamate + Ammonia <=> ADP + Orthophosphate + L-Glutamine (R00253, EC 6.3.1.2). Catalysed by glutamine synthetase: glnA (ALEK_2938).
- L-Glutamine => Ammonia + L-Glutamate. L-Glutamine + H2O <=> L-Glutamate + Ammonia (R00256, EC 3.5.1.2, 6.3.5.5). Catalysed by glutaminase: glsA (ALEK_3427); carbamoyl-phosphate synthase large subunit: carB (ALEK_1623); carbamoyl-phosphate synthase small subunit: carA (ALEK_0154); phosphoribosylformylglycinamidine synthase subunit PurQ / glutaminase: purQ (ALEK_0314).
- L-Glutamine => Carbamoyl phosphate. 2 ATP + L-Glutamine + HCO3- + H2O <=> 2 ADP + Orthophosphate + L-Glutamate + Carbamoyl phosphate (R00575, EC 6.3.5.5). Catalysed by carbamoyl-phosphate synthase large subunit: carB; carbamoyl-phosphate synthase small subunit: carA.
- 2-Oxoglutaramate => 2-Oxoglutarate. 2-Oxoglutaramate + H2O <=> 2-Oxoglutarate + Ammonia (R00269, EC 3.5.1.3). Catalysed by omega-amidase: ALEK_0033.
- L-Glutamine => D-Glucosamine 6-phosphate. L-Glutamine + D-Fructose 6-phosphate <=> L-Glutamate + D-Glucosamine 6-phosphate (R00768, EC 2.6.1.16). Catalysed by glutamine---fructose-6-phosphate transaminase (isomerizing): glmS (ALEK_0710).
- L-Glutamine => 5-Phosphoribosylamine. 5-Phosphoribosylamine + Diphosphate + L-Glutamate <=> L-Glutamine + 5-Phospho-alpha-D-ribose 1-diphosphate + H2O (R01072, EC 2.4.2.14). Catalysed by amidophosphoribosyltransferase: purF (ALEK_0405).
- (S)-1-Pyrroline-5-carboxylate <=> L-Glutamate. (S)-1-Pyrroline-5-carboxylate + NAD+ + 2 H2O <=> L-Glutamate + NADH + H+ (R00707, EC 1.2.1.88). Catalysed by RHH-type transcriptional regulator, proline utilization regulon repressor / proline dehydrogenase / delta 1-pyrroline-5-carboxylate dehydrogenase: putA (ALEK_0495).
- (S)-1-Pyrroline-5-carboxylate <=> L-Glutamate. (S)-1-Pyrroline-5-carboxylate + NADP+ + 2 H2O <=> L-Glutamate + NADPH + H+ (R00708, EC 1.2.1.88). Catalysed by RHH-type transcriptional regulator, proline utilization regulon repressor / proline dehydrogenase / delta 1-pyrroline-5-carboxylate dehydrogenase: putA.
- 2-Oxosuccinamate => Oxaloacetate. 2-Oxosuccinamate + H2O <=> Oxaloacetate + Ammonia (R00348, EC 3.5.1.3). Catalysed by omega-amidase: ALEK_0033.
- L-Aspartate <=> Oxaloacetate. L-Aspartate + 2-Oxoglutarate <=> Oxaloacetate + L-Glutamate (R00355, EC 2.6.1.1). Catalysed by aspartate aminotransferase: aspB (ALEK_2327).
- L-Aspartate => Oxaloacetate. L-Aspartate + H2O + Oxygen <=> Oxaloacetate + Ammonia + Hydrogen peroxide (R00357, EC 1.4.3.16). Catalysed by L-aspartate oxidase: nadB (ALEK_2323).
- L-Asparagine => L-Aspartate. L-Asparagine + H2O <=> L-Aspartate + Ammonia (R00485, EC 3.5.1.1). Catalysed by L-asparaginase: ALEK_1169.
- L-Aspartate => Fumarate. L-Aspartate <=> Fumarate + Ammonia (R00490, EC 4.3.1.1). Catalysed by aspartate ammonia-lyase: aspA1 (ALEK_1168), aspA2 (ALEK_1449), aspA3 (ALEK_1960).
- L-Aspartate <=> D-Aspartate (R00491, EC 5.1.1.13). Catalysed by aspartate racemase: ALEK_1165, ALEK_2275.
- L-Aspartate <=> L-Asparagine. ATP + L-Aspartate + L-Glutamine + H2O <=> AMP + Diphosphate + L-Asparagine + L-Glutamate (R00578, EC 6.3.5.4). Catalysed by asparagine synthase (glutamine-hydrolysing): asnBII (ALEK_0090).
- L-Aspartate => N6-(1,2-Dicarboxyethyl)-AMP. GTP + IMP + L-Aspartate <=> GDP + Orthophosphate + N6-(1,2-Dicarboxyethyl)-AMP (R01135, EC 6.3.4.4). Catalysed by adenylosuccinate synthase: purA (ALEK_0152).
- N6-(1,2-Dicarboxyethyl)-AMP => Fumarate. N6-(1,2-Dicarboxyethyl)-AMP <=> Fumarate + AMP (R01083, EC 4.3.2.2). Catalysed by adenylosuccinate lyase: purB (ALEK_0013).
- L-Aspartate => N-Carbamoyl-L-aspartate. Carbamoyl phosphate + L-Aspartate <=> Orthophosphate + N-Carbamoyl-L-aspartate (R01397, EC 2.1.3.2). Catalysed by aspartate carbamoyltransferase catalytic subunit: pyrB (ALEK_3061).
- L-Aspartate => N-(L-Arginino)succinate. ATP + L-Citrulline + L-Aspartate <=> AMP + Diphosphate + N-(L-Arginino)succinate (R01954, EC 6.3.4.5). Catalysed by argininosuccinate synthase: argG (ALEK_1788).
- N-(L-Arginino)succinate => Fumarate. N-(L-Arginino)succinate <=> Fumarate + L-Arginine (R01086, EC 4.3.2.1). Catalysed by argininosuccinate lyase: argH (ALEK_0925).
